Organism: Physcomitrium patens
Source: MapMan bin assignment (PLAZA 5.0)

Genes assigned to this bin (1):
- LOC112285452 (RPM1-interacting protein 4)

MapMan bin: External stimuli response > pathogen > effector-triggered immunity (ETI) network > RIN4-RPM1 immune signalling > RPM1-interacting factor (RIN4)
Identifier: 26.9.2.2.2
Parent bin: External stimuli response > pathogen > effector-triggered immunity (ETI) network > RIN4-RPM1 immune signalling
